Biotin biosynthesis in Flammeovirga pectinis

Class: Cofactor biosynthesis. Proteins placed by automatic annotation (unreviewed entries).

Sub-pathway: 7,8-diaminononanoate from 8-amino-7-oxononanoate (SAM route)
Step 1 of 1: adenosylmethionine--8-amino-7-oxononanoate transaminase (EC 2.6.1.62). Genes: bioA (EI427_09365, A0A3Q9FPL4)
  (8S)-8-amino-7-oxononanoate + S-adenosyl-L-methionine = S-adenosyl-4-methylsulfanyl-2-oxobutanoate + (7R,8S)-7,8-diammoniononanoate [RHEA:16861]

Sub-pathway: biotin from 7,8-diaminononanoate
Step 1 of 2: dethiobiotin synthase (EC 6.3.3.3). Genes: bioD (EI427_09360, A0A3Q9FKU2)
  (7R,8S)-7,8-diammoniononanoate + CO2 + ATP = (4R,5S)-dethiobiotin + ADP + phosphate + 3 H(+) [RHEA:15805]
  (7R,8S)-8-amino-7-(carboxyamino)nonanoate + ATP = (4R,5S)-dethiobiotin + ADP + phosphate + H(+) [RHEA:63684]
Step 2 of 2: biotin synthase (EC 2.8.1.6). Genes: bioB (EI427_09340, A0A3S9P2L2)
  (4R,5S)-dethiobiotin + (sulfur carrier)-SH + 2 reduced [2Fe-2S]-[ferredoxin] + 2 S-adenosyl-L-methionine = (sulfur carrier)-H + biotin + 2 5'-deoxyadenosine + 2 L-methionine + 2 oxidized [2Fe-2S]-[ferredoxin] [RHEA:22060]

Not placed at a step:
Member: malonyl-[acyl-carrier protein] O-methyltransferase (EC 2.1.1.197). Genes: bioC (EI427_09355, A0A3S9P2K4)
  malonyl-[ACP] + S-adenosyl-L-methionine = malonyl-[ACP] methyl ester + S-adenosyl-L-homocysteine [RHEA:17105]
